Path2Models BMID000000141305: Steroid hormone biosynthesis
Organism: Laccaria bicolor (strain S238N-H82 / ATCC MYA-4686)
4 reactions and 1 gene.
The model assigns no subsystems; reactions are grouped by the KEGG pathway of their KEGG reaction, so a group may be only a fragment of its pathway. Arrows are two-way because the pipeline did not curate directions.

1. Estradiol-17beta:NAD+ 17-oxidoreductase, EC 1.1.1.51, 1.1.1.62
   H(+) + NADH(2-) + estrone <=> 17beta-estradiol + NAD(+)  (intracellular)
   Genes: LACBIDRAFT_192627

2. Estradiol-17beta:NADP+ 17-oxidoreductase, EC 1.1.1.51, 1.1.1.62
   H(+) + estrone + NADPH <=> 17beta-estradiol + NADP(+)  (intracellular)
   Genes: LACBIDRAFT_192627

3. Estriol:NADP+ 17-oxidoreductase, EC 1.1.1.62
   H(+) + 16alpha-hydroxyestrone + NADPH <=> estriol + NADP(+)  (intracellular)
   Genes: LACBIDRAFT_192627

4. Estriol:NAD+ 17-oxidoreductase, EC 1.1.1.62
   H(+) + NADH(2-) + 16alpha-hydroxyestrone <=> estriol + NAD(+)  (intracellular)
   Genes: LACBIDRAFT_192627